Gut microbiome atlas model msp_0937: Nitrotoluene degradation
Organism: unclassified Sutterellaceae (metagenomic species pangenome msp_0937)
3 reactions.
The model file names no subsystems; reactions are grouped by the subsystem or pathway that their identifiers have in BiGG, VMH, KEGG or MetaCyc, so a group may be only a fragment of its pathway.

1. rxn07804, EC 1.-.-.-
   2 NADPH + 2 H+ + Trinitrotoluene → H2O + 2 NADP + 4-Hydroxylamino-2,6-dinitrotoluene  (cytosol)

2. rxn07807, EC 1.-.-.-
   2 NADH + 2 H+ + Trinitrotoluene → H2O + 2 NAD + 4-Hydroxylamino-2,6-dinitrotoluene  (cytosol)

3. rxn07832, EC 1.-.-.-
   2 NADH + 2 H+ + Trinitrotoluene ⇌ H2O + 2 NAD + 2-Hydroxylamino-4,6-dinitrotoluene  (cytosol)